Vancomycin resistance - Metapseudomonas lalkuanensis
KEGG pathway plal01502
Organism: Metapseudomonas lalkuanensis (Prokaryotes > Bacteria > other Gammaproteobacteria > Metapseudomonas)
Genes are placed on KEGG's reference pathway by orthology. The organism may not use every step.
Class: Human Diseases > Drug resistance: antimicrobial

Vancomycin (VCM) is a glycopeptide antibiotic agent that inhibits the synthesis of peptidolgycan in the production of bacterial cell walls. It is active in most Gram-positive bacteria and acts by binding to the D-Ala-D-Ala C-terminus of pentapeptide, thus blocking the addition of subunits to the peptidoglycan backbone. The resistance to VCM was first described among enterococci in the late 1980s in Europe. Subsequently, vancomycin-resistant enteococci (VRE) have been observed in many countries. The genes encoding resistance are carried on plasmids that can tranfer themselves from cell to cell and on tranponsons that can jump from plamids to the chromosome. Up to now, at least six resistance operon types are characterized, namely VanA, VanB, VanC, VanD, VanE and VanG. The VanA and VanB operons are detected on plasmids or in the chromosome, whereas the rest are found in the chromosome. In addition, Streptomyces, which is non-pathogenic, non-glycopeptide-producing actinomycete, also shows high-level resistance to VCM. In Streptomyces, novel genes (vanK and vanJ) are characterized with no counterparts found in the resistance clusters of pathogenic bacteria. The expression of vancomycin resistance pathway is induced by the VanS-VanR two component system, and D-Ala-D-Lac or D-Ala-D-Ser dipsipeptides are formed in place of D-Ala-D-Ala dipeptide. Thus, VCM cannot bind to pentadepsipeptide[D-Lac] or pentadepsipeptide[D-Ser]. The D-Ala-D-Lac variation shows high levels of resistance to VCM, especially in VanA type, wheras the D-Ala-D-Ser variation shows low levels of resistance. The modified pepidoglycan can interact with cross-linking enzymes (PBPs), thus cell wall is successfully formed.

[Genes]
- FXN65_05025: D-alanine--D-alanine ligase [K01921; EC 6.3.2.4]
- alr (FXN65_25295): alanine racemase [K01775; EC 5.1.1.1]
- alr (FXN65_27090): alanine racemase [K01775; EC 5.1.1.1]
- FXN65_04995: UDP-N-acetylmuramoyl-tripeptide--D-alanyl-D-alanine ligase [K01929; EC 6.3.2.10]
- FXN65_05000: phospho-N-acetylmuramoyl-pentapeptide-transferase [K01000; EC 2.7.8.13]
- murG (FXN65_05015): undecaprenyldiphospho-muramoylpentapeptide beta-N-acetylglucosaminyltransferase [K02563; EC 2.4.1.227]
